Citric Acid Cycle in Zimmermannella bifida NBRC 103089
Subsystem of EMBL GEMs Zimmermannella bifida NBRC 103089, a genome-scale metabolic model of Zimmermannella bifida NBRC 103089. It holds 13 reactions and 14 genes.
The model file names no subsystems; reactions are grouped by the subsystem or pathway that their identifiers have in BiGG, VMH, KEGG or MetaCyc, so a group may be only a fragment of its pathway.

reaction | equation | compartment | EC | gene rule | PMID
Oxoglutarate dehydrogenase (dihydrolipoamide S-succinyltransferase) | CoA + S Succinyldihydrolipoamide -> Succinyl-CoA + Dihydrolipoamide | cytosol | 2.3.1.61 | WP_066054916.1 | -
Succinyl-CoA synthetase (ADP-forming) | ATP + CoA + Succinate <-> ADP + Phosphate + Succinyl-CoA | cytosol | 6.2.1.5 | WP_066056675.1 and WP_066056678.1 | -
Fumarate reductase | 2-Demethylmenaquinol 8 + Fumarate -> 2-Demethylmenaquinone 8 + Succinate | cytosol | 1.3.99.1 | WP_066059074.1 and WP_066059077.1 and WP_066059117.1 and WP_083524640.1 | -
Fumarase | Fumarate + H2O <-> L-Malate | cytosol | 4.2.1.2 | WP_066057552.1 | -
Malate dehydrogenase | L-Malate + NAD+ <-> H+ + NADH + Oxaloacetate | cytosol | 1.1.1.37 | WP_066056556.1 | -
Citrate synthase | Acetyl-CoA + H2O + Oxaloacetate -> Citrate + CoA + H+ | cytosol | 2.3.3.3 | WP_083524553.1 | -
Aconitase | Citrate <-> Isocitrate | cytosol | 4.2.1.3 | WP_066055281.1 | -
Isocitrate dehydrogenase (NADP) | Isocitrate + NADP+ <-> 2-Oxoglutarate + CO2 + NADPH | cytosol | 1.1.1.42 | WP_066056620.1 | -
2 oxoglutarate decarboxylase | 2-Oxoglutarate + H+ -> CO2 + Succinic semialdehyde | cytosol | 4.1.1.71 | WP_066054599.1 | -
Malate dehydrogenase (ubiquinone 8 as acceptor) | L-Malate + Ubiquinone-8 -> Oxaloacetate + Ubiquinol-8 | cytosol | - | WP_066059251.1 | -
Malate dehydrogenase (menaquinone 8 as acceptor) | L-Malate + Menaquinone 8 -> Menaquinol 8 + Oxaloacetate | cytosol | - | WP_066059251.1 | -
Fumarate reductase | Fumarate + Menaquinol 8 -> Menaquinone 8 + Succinate | cytosol | - | WP_066059074.1 and WP_066059077.1 and WP_066059117.1 and WP_083524640.1 | -
Succinate dehydrogenase | FADH2 + Fumarate -> FAD + Succinate | cytosol | 1.3.5.1 | WP_066059074.1 and WP_066059077.1 and WP_066059117.1 and WP_083524640.1 | -